Phenylalanine metabolism - Flavobacterium faecale
KEGG pathway ffa00360
Organism: Flavobacterium faecale (Prokaryotes > Bacteria > Bacteroidota > Flavobacterium)
Genes are placed on KEGG's reference pathway by orthology. The organism may not use every step.
Class: Metabolism > Amino acid metabolism

Reactions:
  trans-Cinnamate => cis-3-(3-Carboxyethenyl)-3,5-cyclohexadiene-1,2-diol. trans-Cinnamate + Oxygen + NADH + H+ <=> cis-3-(3-Carboxyethenyl)-3,5-cyclohexadiene-1,2-diol + NAD+ (R06783, EC 1.14.12.19). Catalysed by 3-phenylpropionate/trans-cinnamate dioxygenase ferredoxin reductase component: FFWV33_14990.
  Phenylacetyl-CoA => 2-(1,2-Epoxy-1,2-dihydrophenyl)acetyl-CoA. Phenylacetyl-CoA + Oxygen + NADPH + H+ <=> 2-(1,2-Epoxy-1,2-dihydrophenyl)acetyl-CoA + H2O + NADP+ (R09838, EC 1.14.13.149). Catalysed by ring-1,2-phenylacetyl-CoA epoxidase subunit PaaE: FFWV33_04340.
  (3S)-3-Hydroxyadipyl-CoA => 3-Oxoadipyl-CoA. (3S)-3-Hydroxyadipyl-CoA + NAD+ <=> 3-Oxoadipyl-CoA + NADH + H+ (R06941, EC 1.1.1.157). Catalysed by 3-hydroxybutyryl-CoA dehydrogenase: FFWV33_12725.
  Phenylpropanoate => cis-3-(Carboxy-ethyl)-3,5-cyclo-hexadiene-1,2-diol. Phenylpropanoate + Oxygen + NADH + H+ <=> cis-3-(Carboxy-ethyl)-3,5-cyclo-hexadiene-1,2-diol + NAD+ (R06782, EC 1.14.12.19). Catalysed by 3-phenylpropionate/trans-cinnamate dioxygenase ferredoxin reductase component: FFWV33_14990.
  Phenylpyruvate <=> L-Phenylalanine. L-Phenylalanine + 2-Oxoglutarate <=> Phenylpyruvate + L-Glutamate (R00694, EC 2.6.1.1, 2.6.1.9). Catalysed by aspartate aminotransferase: FFWV33_11620, FFWV33_01330; histidinol-phosphate aminotransferase: FFWV33_13445.
  L-Phenylalanine => 2-Phenylacetamide. L-Phenylalanine + Oxygen <=> 2-Phenylacetamide + CO2 (R00698, EC 1.11.1.21). Catalysed by catalase-peroxidase: FFWV33_09400.
  Phenethylamine <=> Phenylacetaldehyde. Phenethylamine + Oxygen + H2O <=> Phenylacetaldehyde + Ammonia + Hydrogen peroxide (R02613, EC 1.4.3.4). Catalysed by monoamine oxidase: FFWV33_05885.
